# Fanconi anemia pathway - Xenopus tropicalis (tropical clawed frog)
KEGG pathway xtr03460
Organism: Xenopus tropicalis (tropical clawed frog) (Eukaryotes > Animals > Amphibians > Anura)
Genes are placed on KEGG's reference pathway by orthology. The organism may not use every step.
Class: Genetic Information Processing > Replication and repair

The Fanconi anemia pathway is required for the efficient repair of damaged DNA, especially interstrand cross-links (ICLs). DNA ICL is directly recognized by FANCM and associated proteins, that recruit the FA core complex. The FA core complex monoubiquitinates FANCD2 and FANCI. The monoubiquitinated FANCD2/FANCI becomes an active form and interacts with a series of DNA repair proteins and facilitates downstream repair pathways. Fanconi anemia is caused by mutations in one of at least 13 FA genes and is characterized by congenital growth abnormalities, bone marrow failure and cancer predisposition.

[Interactions and regulation (reference wiring, genes placed by orthology)]
The complex of atrip + atr phosphorylates fancm, fanca, fancg and fanci/polg.
fancm binds faap24 and cenps/cenpx.
faap24 binds telo2.
telo2 activates atr.
atr phosphorylates brca1.
The complex of usp1 + wdr48 inhibits fancl.
The complex of fancm + fancg + fancl + faap100 + fanca + fancb/fancbl/100496021 [FANCB] + ube2t + cenps/cenpx + fancc + faap24 + hes4/hes1 + fance + fancf ubiquitinates fanci/polg and fancd2.
fancd2 activates brca2 and fan1.
brca2 activates rad51.
fan1 activates the complex of mlh1 + pms2.
The complex of blm + rmi1 + rmi2 + top3a/top3b binds fancm and rpa1/rpa2/rpa3.
brip1 binds the complex of palb2 + brca2.
brip1 activates the complex of mlh1 + pms2.
The complex of palb2 + brca2 activates rad51c.

[Genes]
rev3l (100145815): REV3-like, polymerase (DNA directed), zeta, catalytic subunit [K02350; EC 2.7.7.7]
top3a (100135734): topoisomerase (DNA) III alpha [K03165; EC 5.6.2.1]
top3b (100145467): topoisomerase (DNA) III beta [K03165; EC 5.6.2.1]
polh (100487374): DNA polymerase eta [K03509; EC 2.7.7.7]
poli (613070): polymerase (DNA directed) iota [K03510; EC 2.7.7.7]
polk (448219): polymerase (DNA directed) kappa [K03511; EC 2.7.7.7]
rev1 (100491842): DNA repair protein REV1 [K03515; EC 2.7.7.-]
rad51 (549147): RAD51 homolog (S. cerevisiae) [K04482]
hes4 (394465): hairy and enhancer of split 4 [K06054]
hes1 (496617): hairy and enhancer of split 1 [K06054]
atr (100495593): serine/threonine-protein kinase ATR isoform X1 [K06640; EC 2.7.11.1]
rpa1 (548449): replication protein A1, 70kDa [K07466]
mlh1 (100170640): mutL homolog 1, colon cancer, nonpolyposis type 2 [K08734]
brca2 (100038818): breast cancer 2, early onset [K08775]
mus81 (496413): MUS81 endonuclease homolog [K08991; EC 3.1.22.-]
slx4 (100379741): SLX4 structure-specific endonuclease subunit homolog (S. cerevisiae) [K10484]
brca1 (733513): breast cancer 1, early onset [K10605; EC 2.3.2.27]
fancl (493212): Fanconi anemia, complementation group L [K10606; EC 2.3.2.27]
rpa2 (448500): replication protein A2, 32kDa [K10739]
rpa3 (549380): replication protein A3, 14kDa [K10740]
ercc4 (100145552): excision repair cross-complementing rodent repair deficiency, complementation group 4 [K10848; EC 3.1.-.-]
ercc1 (100135224): excision repair cross-complementing rodent repair deficiency, complementation group 1 (includes overlapping antisense sequence) [K10849]
pms2 (100490402): PMS2 postmeiotic segregation increased 2 (S. cerevisiae) [K10858]
rad51c (548416): RAD51 homolog C [K10870]
eme1 (779752): essential meiotic endonuclease 1 homolog 1 [K10882; EC 3.1.22.-]
eme2 (780321): essential meiotic endonuclease 1 homolog 2 [K10883]
fanca (100380079): Fanconi anemia, complementation group A [K10888]
100496021: Fanconi anemia group B protein [K10889]
fancb (100497907): Fanconi anemia group B protein-like [K10889]
fancbl (101732237): Fanconi anemia group B protein [K10889]
fancc (100493280): Fanconi anemia group C protein [K10890]
fancd2 (100487938): Fanconi anemia, complementation group D2 [K10891]
fance (100126687): Fanconi anemia, complementation group E [K10892]
fancf (100145108): Fanconi anemia, complementation group F [K10893]
fancg (100145235): Fanconi anemia, complementation group G [K10894]
fanci (100038061): Fanconi anemia group I protein [K10895]
polg (100488393): polymerase (DNA directed), gamma [K10895]
fancm (100494932): Fanconi anemia group M protein isoform X2 [K10896]
palb2 (100491433): partner and localizer of BRCA2 [K10897]
faap24 (548876): chromosome 19 open reading frame 40 [K10898]
blm (100124311): Bloom syndrome, RecQ helicase-like [K10901; EC 5.6.2.4]
atrip (100101245): ATR interacting protein [K10905]
rmi1 (549050): RMI1, RecQ mediated genome instability 1, homolog [K10990]
faap100 (100488904): Fanconi anemia core complex-associated protein 100 isoform X1 [K10993]
telo2 (780338): telomere length regulation protein TEL2 homolog [K11137]
cenps (100038297): centromere protein S [K11511]
usp1 (780036): ubiquitin specific peptidase 1 [K11832; EC 3.4.19.12]
ube2t (101733196): ubiquitin-conjugating enzyme E2 T isoform X2 [K13960; EC 2.3.2.23]
slx1a (100127194): SLX1 structure-specific endonuclease subunit homolog A (S. cerevisiae) [K15078; EC 3.6.1.-]
cenpx (100490964): centromere protein X isoform X1 [K15360]
wdr48 (780319): WD repeat domain 48 [K15361]
brip1 (100489959): BRCA1 interacting protein C-terminal helicase 1 [K15362; EC 5.6.2.3]
fan1 (100485224): fanconi-associated nuclease 1 isoform X1 [K15363; EC 3.1.21.-, 3.1.4.1]
rmi2 (101731578): recQ-mediated genome instability protein 2 isoform X1 [K15365]
poln (101732961): DNA polymerase nu [K16618; EC 2.7.7.7]

[References]
Jacquemont C and Taniguchi T. The Fanconi anemia pathway and ubiquitin. BMC Biochem 8 Suppl 1:S10 (2007)
Bhagwat N et al. XPF-ERCC1 participates in the Fanconi anemia pathway of cross-link repair. Mol Cell Biol 29:6427-37 (2009)
Deans AJ and West SC. DNA interstrand crosslink repair and cancer. Nat Rev Cancer 11:467-80 (2011)
Deans AJ and West SC. FANCM connects the genome instability disorders Bloom's Syndrome and Fanconi Anemia. Mol Cell 36:943-53 (2009)
Muniandy PA et al. DNA interstrand crosslink repair in mammalian cells: step by step. Crit Rev Biochem Mol Biol 45:23-49 (2010)
Ciccia A et al. Structural and functional relationships of the XPF/MUS81 family of proteins. Annu Rev Biochem 77:259-87 (2008)
